Target: Pus7
Organism: Rattus norvegicus (translated from human by orthology)
Identifier: A0A8I5ZQ13

Regulation collected from pathway and interaction resources:
1. Myc (Myc proto-oncogene protein) activates Pus7 [SPIKE; PMID 17093053]
2. A0A0G2JSI8 regulates transcription of Pus7 [HTRIdb; PMID 20610535]